7,8-dihydroneopterin triphosphate biosynthesis in Neorickettsia helminthoeca str. Oregon

Class: Cofactor biosynthesis. Proteins placed by automatic annotation (unreviewed entries).

Sub-pathway: 7,8-dihydroneopterin triphosphate from GTP
Step 1 of 1: GTP cyclohydrolase I (EC 3.5.4.16). Genes: NHE_0568 (X5H4N3)
  GTP + H2O = 7,8-dihydroneopterin 3'-triphosphate + formate + H(+) [RHEA:17473]
